Organism: Dioscorea dumetorum
Source: MapMan bin assignment (PLAZA 5.0)

Genes assigned to this bin (1):
- DDU637G0104

MapMan bin: Cell wall organisation > pectin > rhamnogalacturonan I > modification and degradation > rhamnogalacturonan-I galactose oxidase (RUBY)
Identifier: 21.3.2.2.1
Parent bin: Cell wall organisation > pectin > rhamnogalacturonan I > modification and degradation
